Pathway: Teichoic acid biosynthesis - Limosilactobacillus panis
KEGG pathway lpas00552
Organism: Limosilactobacillus panis (Prokaryotes > Bacteria > Bacilli > Limosilactobacillus)
Derived from the reference map by orthology, which does not show that the pathway is active here.
Class: Metabolism > Glycan biosynthesis and metabolism

## Reactions
  D-Alanine + (DAG)1 (Glc)2 (GlcNAc)1 (Gro)2 (*)1 (P)2 => (Ala)1 (DAG)1 (Glc)2 (GlcNAc)1 (Gro)2 (*)1 (P)2. ATP + D-Alanine + G13185 <=> AMP + Diphosphate + G13186 (R12812, EC 6.1.1.13). Catalysed by D-alanine--poly(phosphoribitol) ligase subunit 1: dltA (KZE55_01990); membrane protein involved in D-alanine export: dltB (KZE55_01985); D-alanine transfer protein: dltD (KZE55_01975); D-alanine--poly(phosphoribitol) ligase subunit 2: dltC (KZE55_01980).
  D-Alanine + (DAG)1 (Gal)2 (Glc)1 (Gro)2 (*)1 (P)2 => (Ala)1 (DAG)1 (Gal)2 (Glc)1 (Gro)2 (*)1 (P)2. ATP + D-Alanine + G13192 <=> AMP + Diphosphate + G13193 (R12904, EC 6.1.1.13). Catalysed by D-alanine--poly(phosphoribitol) ligase subunit 1: dltA; membrane protein involved in D-alanine export: dltB; D-alanine transfer protein: dltD; D-alanine--poly(phosphoribitol) ligase subunit 2: dltC.
  PolyGroP-WTA + UDP-D-glucose => alpha-Glycosylated WTA. n UDP-D-glucose + PolyGroP-WTA <=> n UDP + alpha-Glycosylated WTA (R12862, EC 2.4.1.52). Catalysed by poly(glycerol-phosphate) alpha-glucosyltransferase: KZE55_01555, KZE55_01560, KZE55_06240, asp1 (KZE55_06245), KZE55_09805.
  D-Alanine + alpha-Glycosylated WTA => (Ala)1 (Glc)1 (GlcNAc)1 (Gro)2 (ManNAc)1 (*)1 (P)2 (PP-Und)1. ATP + D-Alanine + alpha-Glycosylated WTA <=> AMP + Diphosphate + G13180 (R12863, EC 6.1.1.13). Catalysed by D-alanine--poly(phosphoribitol) ligase subunit 1: dltA; membrane protein involved in D-alanine export: dltB; D-alanine transfer protein: dltD; D-alanine--poly(phosphoribitol) ligase subunit 2: dltC.
  D-Alanine + beta-Glycosylated WTA => (Ala)1 (Glc)1 (GlcNAc)1 (Gro)1 (ManNAc)1 (Rib-ol)2 (*)1 (P)3 (PP-Und)1. ATP + D-Alanine + beta-Glycosylated WTA <=> AMP + Diphosphate + G13171 (R12867, EC 6.1.1.13). Catalysed by D-alanine--poly(phosphoribitol) ligase subunit 1: dltA; membrane protein involved in D-alanine export: dltB; D-alanine transfer protein: dltD; D-alanine--poly(phosphoribitol) ligase subunit 2: dltC.
  D-Alanine + alpha-O-GlcNAcylated WTA => (Ala)1 (GlcNAc)2 (Gro)2 (ManNAc)1 (Rib-ol)1 (*)1 (P)3 (PP-Und)1. ATP + D-Alanine + alpha-O-GlcNAcylated WTA <=> AMP + Diphosphate + G13175 (R12871, EC 6.1.1.13). Catalysed by D-alanine--poly(phosphoribitol) ligase subunit 1: dltA; membrane protein involved in D-alanine export: dltB; D-alanine transfer protein: dltD; D-alanine--poly(phosphoribitol) ligase subunit 2: dltC.
  D-Alanine + beta-O-GlcNAcylated WTA => (Ala)1 (GlcNAc)2 (Gro)2 (ManNAc)1 (Rib-ol)1 (*)1 (P)3 (PP-Und)1. ATP + D-Alanine + beta-O-GlcNAcylated WTA <=> AMP + Diphosphate + G13177 (R12873, EC 6.1.1.13). Catalysed by D-alanine--poly(phosphoribitol) ligase subunit 1: dltA; membrane protein involved in D-alanine export: dltB; D-alanine transfer protein: dltD; D-alanine--poly(phosphoribitol) ligase subunit 2: dltC.
  D-Alanine + (GlcNAc)2 (Gro)2 (ManNAc)1 (Rib-ol)1 (*)1 (P)3 (PP-Und)1 => (Ala)1 (GlcNAc)2 (Gro)2 (ManNAc)1 (Rib-ol)1 (*)1 (P)3 (PP-Und)1. ATP + D-Alanine + G13178 <=> AMP + Diphosphate + G13179 (R12875, EC 6.1.1.13). Catalysed by D-alanine--poly(phosphoribitol) ligase subunit 1: dltA; membrane protein involved in D-alanine export: dltB; D-alanine transfer protein: dltD; D-alanine--poly(phosphoribitol) ligase subunit 2: dltC.
  Phosphatidylglycerol + Glc2-DAG => GroP-Glc2DAG. Phosphatidylglycerol + Glc2-DAG <=> 1,2-Diacyl-sn-glycerol + GroP-Glc2DAG (R12900, EC 2.7.8.20). Catalysed by lipoteichoic acid synthase: KZE55_08580, KZE55_08835.
  Phosphatidylglycerol + GroP-Glc2DAG => Polyglycerolphosphate lipoteichoic acid. n Phosphatidylglycerol + GroP-Glc2DAG <=> n 1,2-Diacyl-sn-glycerol + Polyglycerolphosphate lipoteichoic acid (R12901). Catalysed by lipoteichoic acid synthase: KZE55_08580, KZE55_08835.
  UDP-D-glucose + 1,2-Diacyl-sn-glycerol => alpha-Glc-DAG. UDP-D-glucose + 1,2-Diacyl-sn-glycerol <=> UDP + alpha-Glc-DAG (R12902, EC 2.4.1.337). Catalysed by 1,2-diacylglycerol 3-alpha-glucosyltransferase: KZE55_07200.
  UDP-D-galactose + alpha-Glc-DAG => GalGlc-DAG. UDP-D-galactose + alpha-Glc-DAG <=> UDP + GalGlc-DAG (R12903, EC 2.4.1.-). Catalysed by 1,2-diacylglycerol-3-alpha-glucose alpha-1,2-galactosyltransferase: KZE55_07195.
  Phosphatidylglycerol + GroP-Gal-Glc-DAG => Polyglycerolphosphate lipoteichoic acid. n Phosphatidylglycerol + GroP-Gal-Glc-DAG <=> n 1,2-Diacyl-sn-glycerol + Polyglycerolphosphate lipoteichoic acid (R12813). Catalysed by lipoteichoic acid synthase: KZE55_08580, KZE55_08835.

## Other genes on the map
  KZE55_02880: LCP family protein [K01005; EC 2.7.8.-]
  KZE55_05995: LCP family protein [K01005; EC 2.7.8.-]
  KZE55_07300: LCP family protein [K01005; EC 2.7.8.-]
  KZE55_00850: LCP family protein [K01005; EC 2.7.8.-]
